Peroxisomal fatty acid beta-oxidation in Aspergillus hiratsukae

Class: Lipid metabolism. Proteins placed by automatic annotation (unreviewed entries).

Member: acyl-CoA oxidase (EC 1.3.3.6). Genes: CNMCM5793_000759 (A0A8H6QI45)
  a 2,3-saturated acyl-CoA + O2 = a (2E)-enoyl-CoA + H2O2 [RHEA:38959]
Other members. Genes: CNMCM5793_000498 (A0A8H6UDI2)
